MapMan bin: DNA damage response > nonhomologous end-joining (NHEJ) repair > Ku70-Ku80 helicase complex > component KU80
Species: Physcomitrium patens
Database: MapMan bin assignment (MapMan store resource 542)
Identifier: 14.4.1.2
Parent bin: DNA damage response > nonhomologous end-joining (NHEJ) repair > Ku70-Ku80 helicase complex

Genes assigned to this bin (1):
- pp3c22_11100v3.1
